One subsystem of EMBL GEMs Rhodococcus jostii RHA1, a genome-scale metabolic model of Rhodococcus jostii RHA1: 20 reactions and 3 genes.
The model file names no subsystems; reactions are grouped by the subsystem or pathway that their identifiers have in BiGG, VMH, KEGG or MetaCyc, so a group may be only a fragment of its pathway.

reaction | equation | compartment | EC | gene rule | PMID
3 Hydroxyacyl ACPCoA Transacylase | (R)-3-Hydroxydodecanoyl-[acyl-carrier protein] + CoA <-> Acyl carrier protein + (R)-3-Hydroxydodecanoyl-CoA | cytosol | - | - | -
3 Hydroxyacyl ACPCoA Transacylase | (R)-3-Hydroxytetradecanoyl-[acyl-carrier protein] + CoA <-> Acyl carrier protein + (R)-3-hydroxytetradecanoyl-coa | cytosol | - | - | -
3 Hydroxyacyl ACPCoA Transacylase | (R)-3-Hydroxyoctanoyl-[acyl-carrier protein] + CoA <-> Acyl carrier protein + (R)-Hydroxyoctanoyl-CoA | cytosol | - | - | -
PHAPC80 | (R)-Hydroxyoctanoyl-CoA + Medium-chain length Polyhydroxyalkanoate growing. -> CoA + C8:0-Medium-chain length Polyhydroxyalkanoate. | cytosol | - | WP_011593998.1 | -
DPHAPC80 | CoA + C8:0-Medium-chain length Polyhydroxyalkanoate. -> (R)-Hydroxyoctanoyl-CoA + Medium-chain length Polyhydroxyalkanoate growing. | cytosol | - | WP_011596879.1 | -
3R  3 Hydroxyacyl CoANADP oxidoreductase | 3-Oxooctanoyl-CoA + H+ + NADPH <-> NADP+ + (R)-Hydroxyoctanoyl-CoA | cytosol | 1.1.1.36 | WP_009475008.1 | -
PHAPC100 | (R)-Hydroxydecanoyl-CoA + Medium-chain length Polyhydroxyalkanoate growing. -> CoA + C10:0-Medium-chain length Polyhydroxyalkanoate. | cytosol | - | WP_011593998.1 | -
DPHAPC100 | CoA + C10:0-Medium-chain length Polyhydroxyalkanoate. -> (R)-Hydroxydecanoyl-CoA + Medium-chain length Polyhydroxyalkanoate growing. | cytosol | - | WP_011596879.1 | -
PHAPC120 | (R)-3-Hydroxydodecanoyl-CoA + Medium-chain length Polyhydroxyalkanoate growing. -> CoA + C12:0-Medium-chain length Polyhydroxyalkanoate. | cytosol | - | WP_011593998.1 | -
DPHAPC120 | CoA + C12:0-Medium-chain length Polyhydroxyalkanoate. -> (R)-3-Hydroxydodecanoyl-CoA + Medium-chain length Polyhydroxyalkanoate growing. | cytosol | - | WP_011596879.1 | -
R  Hydroxyacyl CoANADP oxidoreductase | 3-Oxododecanoyl-CoA + H+ + NADPH <-> NADP+ + (R)-3-Hydroxydodecanoyl-CoA | cytosol | - | WP_009475008.1 | -
PHAPC121 | (R)-Hydroxydodecanoyl-5-en-CoA + Medium-chain length Polyhydroxyalkanoate growing. -> CoA + C12:1-Medium-chain length Polyhydroxyalkanoate. | cytosol | - | WP_011593998.1 | -
DPHAPC121 | CoA + C12:1-Medium-chain length Polyhydroxyalkanoate. -> (R)-Hydroxydodecanoyl-5-en-CoA + Medium-chain length Polyhydroxyalkanoate growing. | cytosol | - | WP_011596879.1 | -
PHAPC140 | (R)-3-hydroxytetradecanoyl-coa + Medium-chain length Polyhydroxyalkanoate growing. -> CoA + C14:0-Medium-chain length Polyhydroxyalkanoate. | cytosol | - | WP_011593998.1 | -
DPHAPC140 | CoA + C14:0-Medium-chain length Polyhydroxyalkanoate. -> (R)-3-hydroxytetradecanoyl-coa + Medium-chain length Polyhydroxyalkanoate growing. | cytosol | - | WP_011596879.1 | -
3R  3 Hydroxyacyl CoANADP oxidoreductase | 3-Oxotetradecanoyl-CoA + H+ + NADPH <-> NADP+ + (R)-3-hydroxytetradecanoyl-coa | cytosol | 1.1.1.36 | WP_009475008.1 | -
PHAPC141 | (R)-3-hydroxy-cis-myristol-7-eoyl-CoA + Medium-chain length Polyhydroxyalkanoate growing. -> CoA + C14:1-Medium-chain length Polyhydroxyalkanoate. | cytosol | - | WP_011593998.1 | -
DPHAPC141 | CoA + C14:1-Medium-chain length Polyhydroxyalkanoate. -> (R)-3-hydroxy-cis-myristol-7-eoyl-CoA + Medium-chain length Polyhydroxyalkanoate growing. | cytosol | - | WP_011596879.1 | -
PHAPC60 | (R)-Hydroxyhexanoyl-CoA + Medium-chain length Polyhydroxyalkanoate growing. -> CoA + C6:0-Medium-chain length Polyhydroxyalkanoate | cytosol | - | WP_011593998.1 | -
DPHAPC60 | CoA + C6:0-Medium-chain length Polyhydroxyalkanoate -> (R)-Hydroxyhexanoyl-CoA + Medium-chain length Polyhydroxyalkanoate growing. | cytosol | - | WP_011596879.1 | -

Subsystem: PHAs Metabolism